Amino acid metabolism > aspartate group amino acid biosynthesis > aspartate-derived amino acids > bifunctional homoserine dehydrogenase and aspartate kinase
Physcomitrium patens, MapMan bin assignment (MapMan store resource 542)

Identifier: 4.2.2.4
Parent bin: Amino acid metabolism > aspartate group amino acid biosynthesis > aspartate-derived amino acids

Genes assigned to this bin (4):
pp3c16_8500v3.1, pp3c25_5840v3.1, pp3c25_5870v3.1, pp3c5_15490v3.1
